One subsystem of AGORA2 Gordonia terrae NBRC 100016, a genome-scale metabolic model of Gordonia terrae NBRC 100016, version 2.01: 152 reactions and 28 genes (part 2 of 2).
Reactions are grouped by the subsystem they have in other AGORA2 strains.

79. anteisoheptadecanoyl-Phosphatidylglycerophosphate phosphohydrolase, EC 3.1.3.27
   H2O + Phosphatidylglycerophosphate (14-methyl-hexadecanoyl, anteiso-C17) => Phosphatidylglycerol (14-methyl-hexadecanoyl, anteiso-C17) + phosphate  (cytoplasm)

80. anteisoheptadecanoyl-CDPdiacylglycerol-serine O-phosphatidyltransferase, EC 2.7.8.8
   CDP-1,2-dianteisoheptadecanoylglycerol (14-methyl-hexadecanoyl, anteiso-C17) + L-serine => CMP + H+ + Phosphatidylserine (14-methyl-hexadecanoyl, anteiso-C17)  (cytoplasm)
   Genes: g.241256.CDS.4367

81. anteisoheptadecanoyl-phosphatidylserine decarboxylase, EC 4.1.1.65
   H+ + Phosphatidylserine (14-methyl-hexadecanoyl, anteiso-C17) => CO2 + Phosphatidylethanolamine (14-methyl-hexadecanoyl, anteiso-C17)  (cytoplasm)
   Genes: g.241256.CDS.4253

82. isotetradecanoyl-glycerol-3-phosphate O-acyltransferase, EC 2.3.1.15
   Glycerol 3-phosphate + H+ + fa1coa,Iso-C14:0 CoA Isotetradecanoyl-CoA => 1-isotetradecanoyl-sn-glycerol 3-phosphate (12-methyl-tridecanoyl, iso-C14) + CoA  (cytoplasm)
   Genes: g.241256.CDS.1384

83. isotetradecanoyl-1-acylglycerol-3-phosphate O-acyltransferase, EC 2.3.1.51
   1-isotetradecanoyl-sn-glycerol 3-phosphate (12-methyl-tridecanoyl, iso-C14) + fa1coa,Iso-C14:0 CoA Isotetradecanoyl-CoA => CoA + H+ + 1,2-diisotetradecanoyl-sn-glycerol 3-phosphate (12-methyl-tridecanoyl, iso-C14)  (cytoplasm)
   Genes: g.241256.CDS.2941 or g.241256.CDS.2577 or g.241256.CDS.4024 or g.241256.CDS.1035 or g.241256.CDS.1750 or g.241256.CDS.1929 or g.241256.CDS.2619

84. isotetradecanoyl-phosphatidate cytidylyltransferase, EC 2.7.7.41
   CTP + H+ + 1,2-diisotetradecanoyl-sn-glycerol 3-phosphate (12-methyl-tridecanoyl, iso-C14) => CDP-1,2-diisotetradecanoylglycerol (12-methyl-tridecanoyl, iso-C14) + Diphosphate  (cytoplasm)
   Genes: g.241256.CDS.275

85. isotetradecanoyl-CDPdiacylglycerolsn-glycerol-3-phosphate 3-phosphatidyltransferase, EC 2.7.8.5
   CDP-1,2-diisotetradecanoylglycerol (12-methyl-tridecanoyl, iso-C14) + Glycerol 3-phosphate => CMP + H+ + Phosphatidylglycerophosphate (12-methyltridecanoyl, iso-C14)  (cytoplasm)
   Genes: g.241256.CDS.3765 or g.241256.CDS.1443 or g.241256.CDS.705 or g.241256.CDS.372

86. isotetradecanoyl-CDPdiacylglycerol-serine O-phosphatidyltransferase, EC 2.7.8.8
   CDP-1,2-diisotetradecanoylglycerol (12-methyl-tridecanoyl, iso-C14) + L-serine => CMP + H+ + Phosphatidylserine (12-methyl-tridecanoyl, iso-C14)  (cytoplasm)
   Genes: g.241256.CDS.4367

87. isotetradecanoyl-phosphatidylserine decarboxylase, EC 4.1.1.65
   H+ + Phosphatidylserine (12-methyl-tridecanoyl, iso-C14) => CO2 + Phosphatidylethanolamine (12-methyl-tridecanoyl, iso-C14)  (cytoplasm)
   Genes: g.241256.CDS.4253

88. isopentadecanoyl-glycerol-3-phosphate O-acyltransferase, EC 2.3.1.15
   Glycerol 3-phosphate + H+ + fa3coa,Iso-C15:0 CoA Isopentadecanoyl-CoA => 1-isopentadecanoyl-sn-glycerol 3-phosphate (13-methyl-tetradecanoyl, iso-C15) + CoA  (cytoplasm)
   Genes: g.241256.CDS.1384

89. isopentadecanoyl-1-acylglycerol-3-phosphate O-acyltransferase, EC 2.3.1.51
   1-isopentadecanoyl-sn-glycerol 3-phosphate (13-methyl-tetradecanoyl, iso-C15) + fa3coa,Iso-C15:0 CoA Isopentadecanoyl-CoA => CoA + H+ + 1,2-diisopentadecanoyl-sn-glycerol 3-phosphate (13-methyl-tetradecanoyl, iso-C15)  (cytoplasm)
   Genes: g.241256.CDS.1929 or g.241256.CDS.2619 or g.241256.CDS.1750 or g.241256.CDS.1035 or g.241256.CDS.2941 or g.241256.CDS.4024 or g.241256.CDS.2577

90. isopentadecanoyl-phosphatidate cytidylyltransferase, EC 2.7.7.41
   CTP + H+ + 1,2-diisopentadecanoyl-sn-glycerol 3-phosphate (13-methyl-tetradecanoyl, iso-C15) => CDP-1,2-diisopentadecanoylglycerol (13-methyl-tetradecanoyl, iso-C15) + Diphosphate  (cytoplasm)
   Genes: g.241256.CDS.275

91. isopentadecanoyl-CDPdiacylglycerolsn-glycerol-3-phosphate 3-phosphatidyltransferase, EC 2.7.8.5
   CDP-1,2-diisopentadecanoylglycerol (13-methyl-tetradecanoyl, iso-C15) + Glycerol 3-phosphate => CMP + H+ + Phosphatidylglycerophosphate (13-methyltetradecanoyl, iso-C15)  (cytoplasm)
   Genes: g.241256.CDS.3765 or g.241256.CDS.1443 or g.241256.CDS.372 or g.241256.CDS.705

92. isopentadecanoyl-CDPdiacylglycerol-serine O-phosphatidyltransferase, EC 2.7.8.8
   CDP-1,2-diisopentadecanoylglycerol (13-methyl-tetradecanoyl, iso-C15) + L-serine => CMP + H+ + Phosphatidylserine (13-methyl-tetradecanoyl, iso-C15)  (cytoplasm)
   Genes: g.241256.CDS.4367

93. isopentadecanoyl-phosphatidylserine decarboxylase, EC 4.1.1.65
   H+ + Phosphatidylserine (13-methyl-tetradecanoyl, iso-C15) => CO2 + Phosphatidylethanolamine (13-methyl-tetradecanoyl, iso-C15)  (cytoplasm)
   Genes: g.241256.CDS.4253

94. isohexadecanoyl-glycerol-3-phosphate O-acyltransferase, EC 2.3.1.15
   Glycerol 3-phosphate + H+ + fa6coa,Iso-C16:0 CoA Isohexadecanoyl-CoA => 1-isohexadecanoyl-sn-glycerol 3-phosphate (14-methyl-pentadecanoyl, iso-C16) + CoA  (cytoplasm)
   Genes: g.241256.CDS.1384

95. isohexadecanoyl-1-acylglycerol-3-phosphate O-acyltransferase, EC 2.3.1.51
   1-isohexadecanoyl-sn-glycerol 3-phosphate (14-methyl-pentadecanoyl, iso-C16) + fa6coa,Iso-C16:0 CoA Isohexadecanoyl-CoA => CoA + H+ + 1,2-diisohexadecanoyl-sn-glycerol 3-phosphate (14-methyl-pentadecanoyl, iso-C16)  (cytoplasm)
   Genes: g.241256.CDS.1929 or g.241256.CDS.2619 or g.241256.CDS.1750 or g.241256.CDS.1035 or g.241256.CDS.2941 or g.241256.CDS.2577 or g.241256.CDS.4024

96. isohexadecanoyl-phosphatidate cytidylyltransferase, EC 2.7.7.41
   CTP + H+ + 1,2-diisohexadecanoyl-sn-glycerol 3-phosphate (14-methyl-pentadecanoyl, iso-C16) => CDP-1,2-diisohexadecanoylglycerol (14-methyl-pentadecanoyl, iso-C16) + Diphosphate  (cytoplasm)
   Genes: g.241256.CDS.275

97. isohexadecanoyl-CDPdiacylglycerolsn-glycerol-3-phosphate 3-phosphatidyltransferase, EC 2.7.8.5
   CDP-1,2-diisohexadecanoylglycerol (14-methyl-pentadecanoyl, iso-C16) + Glycerol 3-phosphate => CMP + H+ + Phosphatidylglycerophosphate (14-methylpentadecanoyl, iso-C16)  (cytoplasm)
   Genes: g.241256.CDS.372 or g.241256.CDS.705 or g.241256.CDS.1443 or g.241256.CDS.3765

98. isohexadecanoyl-CDPdiacylglycerol-serine O-phosphatidyltransferase, EC 2.7.8.8
   CDP-1,2-diisohexadecanoylglycerol (14-methyl-pentadecanoyl, iso-C16) + L-serine => CMP + H+ + Phosphatidylserine (14-methyl-pentadecanoyl, iso-C16)  (cytoplasm)
   Genes: g.241256.CDS.4367

99. isohexadecanoyl-phosphatidylserine decarboxylase, EC 4.1.1.65
   H+ + Phosphatidylserine (14-methyl-pentadecanoyl, iso-C16) => CO2 + Phosphatidylethanolamine (14-methyl-pentadecanoyl, iso-C16)  (cytoplasm)
   Genes: g.241256.CDS.4253

100. isoheptadecanoyl-glycerol-3-phosphate O-acyltransferase, EC 2.3.1.15
   Glycerol 3-phosphate + fa11coa, Iso-C17:0 CoA Isoheptadecanoyl-CoA => 1-isoheptadecanoyl-sn-glycerol 3-phosphate (15-methyl-hexadecanoyl, iso-C17) + CoA  (cytoplasm)
   Genes: g.241256.CDS.1384

101. isoheptadecanoyl-1-acylglycerol-3-phosphate O-acyltransferase, EC 2.3.1.51
   1-isoheptadecanoyl-sn-glycerol 3-phosphate (15-methyl-hexadecanoyl, iso-C17) + fa11coa, Iso-C17:0 CoA Isoheptadecanoyl-CoA => CoA + 1,2-diisoheptadecanoyl-sn-glycerol 3-phosphate (15-methyl-hexadecanoyl, iso-C17)  (cytoplasm)
   Genes: g.241256.CDS.1750 or g.241256.CDS.2619 or g.241256.CDS.1929 or g.241256.CDS.2577 or g.241256.CDS.4024 or g.241256.CDS.2941 or g.241256.CDS.1035

102. isoheptadecanoyl-phosphatidate cytidylyltransferase, EC 2.7.7.41
   CTP + H+ + 1,2-diisoheptadecanoyl-sn-glycerol 3-phosphate (15-methyl-hexadecanoyl, iso-C17) => CDP-1,2-diisoheptadecanoylglycerol (15-methyl-hexadecanoyl, iso-C17) + Diphosphate  (cytoplasm)
   Genes: g.241256.CDS.275

103. isoheptadecanoyl-CDPdiacylglycerolsn-glycerol-3-phosphate 3-phosphatidyltransferase, EC 2.7.8.5
   CDP-1,2-diisoheptadecanoylglycerol (15-methyl-hexadecanoyl, iso-C17) + Glycerol 3-phosphate => CMP + H+ + Phosphatidylglycerophosphate (15-methyl-hexadecanoyl, iso-C17)  (cytoplasm)
   Genes: g.241256.CDS.372 or g.241256.CDS.705 or g.241256.CDS.3765 or g.241256.CDS.1443

104. isoheptadecanoyl-Phosphatidylglycerophosphate phosphohydrolase, EC 3.1.3.27
   H2O + Phosphatidylglycerophosphate (15-methyl-hexadecanoyl, iso-C17) => Phosphatidylglycerol (15-methyl-hexadecanoyl, iso-C17) + phosphate  (cytoplasm)

105. isoheptadecanoyl-CDPdiacylglycerol-serine O-phosphatidyltransferase, EC 2.7.8.8
   CDP-1,2-diisoheptadecanoylglycerol (15-methyl-hexadecanoyl, iso-C17) + L-serine => CMP + H+ + Phosphatidylserine (15-methyl-hexadecanoyl, iso-C17)  (cytoplasm)
   Genes: g.241256.CDS.4367

106. isoheptadecanoyl-phosphatidylserine decarboxylase, EC 4.1.1.65
   H+ + Phosphatidylserine (15-methyl-hexadecanoyl, iso-C17) => CO2 + Phosphatidylethanolamine (15-methyl-hexadecanoyl, iso-C17)  (cytoplasm)
   Genes: g.241256.CDS.4253

107. glycerol-3-phosphate cytidylyltransferase, EC 2.7.7.39
   CTP + Glycerol 3-phosphate + H+ => CDPglycerol + Diphosphate  (cytoplasm)

108. Glycerol-3-Phosphate Dehydrogenase (NAD), EC 1.1.1.94
   Glycerol 3-phosphate + NAD+ <=> Dihydroxyacetone phosphate + H+ + NADH  (cytoplasm)
   Genes: g.241256.CDS.1226 or g.241256.CDS.1226

109. glycerol-3-phosphate dehydrogenase (NADP), EC 1.1.1.94
   Glycerol 3-phosphate + NADP+ => Dihydroxyacetone phosphate + H+ + NADPH  (cytoplasm)
   Genes: g.241256.CDS.1226 or g.241256.CDS.1226

110. glycerol 3 phosphate dehydrogenase FAD irreversible
   FAD + Glycerol 3-phosphate => Dihydroxyacetone phosphate + FADH2  (cytoplasm)
   Genes: g.241256.CDS.2746 or g.241256.CDS.708

111. Phosphatidylserine syntase (n-C18:0), EC 2.7.8.8
   CDP-1,2-dioctadecanoylglycerol + L-serine => CMP + H+ + phosphatidylserine (dioctadecanoyl, n-C18:0)  (cytoplasm)
   Genes: g.241256.CDS.4367

112. Phosphatidylserine decarboxylase (n-C18:0), EC 4.1.1.65
   H+ + phosphatidylserine (dioctadecanoyl, n-C18:0) => CO2 + phosphatidylethanolamine (dioctadecanoyl, n-C18:0)  (cytoplasm)
   Genes: g.241256.CDS.4253

113. 6-carboxyhexanoate-CoA ligase, EC 6.2.1.14
   ATP + CoA + Pimelate => AMP + Pimeloyl-CoA + Diphosphate  (cytoplasm)

114. Glycerophosphodiester Phosphodiesterase (Glycerophosphocholine), EC 3.1.4.2, 3.1.4.46
   sn-Glycero-3-phosphocholine + H2O => Choline + Glycerol 3-phosphate + H+  (cytoplasm)
   Genes: g.241256.CDS.2051 or g.241256.CDS.2426

115. Lysophospholipase L1 (2-acylglycerophosphoethanolamine, n-C12:0), EC 3.1.1.5
   1-Acyl-sn-glycero-3-phosphoethanolamine (n-C12:0) + H2O => laurate + sn-Glycero-3-phosphoethanolamine + H+  (cytoplasm)
   Genes: g.241256.CDS.87 or g.241256.CDS.2744 or g.241256.CDS.3146

116. Glycerophosphodiester phosphodiesterase (Glycerophosphoethanolamine), EC 3.1.4.46
   sn-Glycero-3-phosphoethanolamine + H2O => Ethanolamine + Glycerol 3-phosphate + H+  (cytoplasm)
   Genes: g.241256.CDS.2426 or g.241256.CDS.2051

117. Lysophospholipase L1 (2-acylglycerophosphoethanolamine, n-C14:0), EC 3.1.1.5
   1-Acyl-sn-glycero-3-phosphoethanolamine (n-C14:0) + H2O => sn-Glycero-3-phosphoethanolamine + H+ + tetradecanoate (n-C14:0)  (cytoplasm)
   Genes: g.241256.CDS.2744 or g.241256.CDS.3146 or g.241256.CDS.87

118. Lysophospholipase L1 (2-acylglycerophosphoethanolamine, n-C14:1), EC 3.1.1.5
   1-Acyl-sn-glycero-3-phosphoethanolamine (n-C14:1) + H2O => sn-Glycero-3-phosphoethanolamine + H+ + tetradecenoate (n-C14:1)  (cytoplasm)
   Genes: g.241256.CDS.87 or g.241256.CDS.2744 or g.241256.CDS.3146

119. Lysophospholipase L1 (2-acylglycerophosphoethanolamine, n-C16:0), EC 3.1.1.5
   1-Acyl-sn-glycero-3-phosphoethanolamine (n-C16:0) + H2O => sn-Glycero-3-phosphoethanolamine + H+ + Hexadecanoate (n-C16:0)  (cytoplasm)
   Genes: g.241256.CDS.87 or g.241256.CDS.3146 or g.241256.CDS.2744

120. Lysophospholipase L1 (2-acylglycerophosphoethanolamine, n-C16:1), EC 3.1.1.5
   1-Acyl-sn-glycero-3-phosphoethanolamine (n-C16:1) + H2O => sn-Glycero-3-phosphoethanolamine + H+ + Hexadecenoate (n-C16:1)  (cytoplasm)
   Genes: g.241256.CDS.87 or g.241256.CDS.3146 or g.241256.CDS.2744

121. Lysophospholipase L1 (2-acylglycerophosphoethanolamine, n-C18:0), EC 3.1.1.5
   1-Acyl-sn-glycero-3-phosphoethanolamine (n-C18:0) + H2O => sn-Glycero-3-phosphoethanolamine + H+ + octadecanoate (n-C18:0)  (cytoplasm)
   Genes: g.241256.CDS.87 or g.241256.CDS.3146 or g.241256.CDS.2744

122. Lysophospholipase L1 (2-acylglycerophosphoethanolamine, n-C18:1), EC 3.1.1.5
   1-Acyl-sn-glycero-3-phosphoethanolamine (n-C18:1) + H2O => sn-Glycero-3-phosphoethanolamine + H+ + octadecenoate (n-C18:1)  (cytoplasm)
   Genes: g.241256.CDS.3146 or g.241256.CDS.2744 or g.241256.CDS.87

123. Lysophospholipase L1 (2-acylglycerophosphoglycerol, n-C12:0), EC 3.1.1.5
   1-Acyl-sn-glycero-3-phosphoglycerol (n-C12:0) + H2O => laurate + Glycerophosphoglycerol + H+  (cytoplasm)
   Genes: g.241256.CDS.3146 or g.241256.CDS.2744 or g.241256.CDS.87

124. Glycerophosphodiester phosphodiesterase (Glycerophosphoglycerol), EC 3.1.4.46
   Glycerophosphoglycerol + H2O => Glycerol 3-phosphate + Glycerol + H+  (cytoplasm)
   Genes: g.241256.CDS.2426 or g.241256.CDS.2051

125. Lysophospholipase L1 (2-acylglycerophosphoglycerol, n-C14:0), EC 3.1.1.5
   1-Acyl-sn-glycero-3-phosphoglycerol (n-C14:0) + H2O => Glycerophosphoglycerol + H+ + tetradecanoate (n-C14:0)  (cytoplasm)
   Genes: g.241256.CDS.87 or g.241256.CDS.3146 or g.241256.CDS.2744

126. Lysophospholipase L1 (2-acylglycerophosphoglycerol, n-C14:1), EC 3.1.1.5
   1-Acyl-sn-glycero-3-phosphoglycerol (n-C14:1) + H2O => Glycerophosphoglycerol + H+ + tetradecenoate (n-C14:1)  (cytoplasm)
   Genes: g.241256.CDS.3146 or g.241256.CDS.2744 or g.241256.CDS.87

127. Lysophospholipase L1 (2-acylglycerophosphoglycerol, n-C16:0), EC 3.1.1.5
   1-Acyl-sn-glycero-3-phosphoglycerol (n-C16:0) + H2O => Glycerophosphoglycerol + H+ + Hexadecanoate (n-C16:0)  (cytoplasm)
   Genes: g.241256.CDS.87 or g.241256.CDS.2744 or g.241256.CDS.3146

128. Lysophospholipase L1 (2-acylglycerophosphoglycerol, n-C16:1), EC 3.1.1.5
   1-Acyl-sn-glycero-3-phosphoglycerol (n-C16:1) + H2O => Glycerophosphoglycerol + H+ + Hexadecenoate (n-C16:1)  (cytoplasm)
   Genes: g.241256.CDS.87 or g.241256.CDS.2744 or g.241256.CDS.3146

129. Lysophospholipase L1 (2-acylglycerophosphoglycerol, n-C18:0), EC 3.1.1.5
   1-Acyl-sn-glycero-3-phosphoglycerol (n-C18:0) + H2O => Glycerophosphoglycerol + H+ + octadecanoate (n-C18:0)  (cytoplasm)
   Genes: g.241256.CDS.2744 or g.241256.CDS.3146 or g.241256.CDS.87

130. Lysophospholipase L1 (2-acylglycerophosphoglycerol, n-C18:1), EC 3.1.1.5
   1-Acyl-sn-glycero-3-phosphoglycerol (n-C18:1) + H2O => Glycerophosphoglycerol + H+ + octadecenoate (n-C18:1)  (cytoplasm)
   Genes: g.241256.CDS.87 or g.241256.CDS.2744 or g.241256.CDS.3146

131. Lysophospholipase L2 (2-acylglycerophosphotidate, n-C12:0), EC 3.1.1.5
   2-dodecanoyl-sn-glycerol 3-phosphate + H2O => laurate + Glycerol 3-phosphate + 2 H+  (cytoplasm)
   Genes: g.241256.CDS.3146 or g.241256.CDS.2744 or g.241256.CDS.87

132. Lysophospholipase L2 (2-acylglycerophosphotidate, n-C14:0), EC 3.1.1.5
   2-tetradecanoyl-sn-glycerol 3-phosphate + H2O => Glycerol 3-phosphate + 2 H+ + tetradecanoate (n-C14:0)  (cytoplasm)
   Genes: g.241256.CDS.2744 or g.241256.CDS.3146 or g.241256.CDS.87

133. Lysophospholipase L2 (2-acylglycerophosphotidate, n-C14:1), EC 3.1.1.5
   2-tetradec-7-enoyl-sn-glycerol 3-phosphate + H2O => Glycerol 3-phosphate + 2 H+ + tetradecenoate (n-C14:1)  (cytoplasm)
   Genes: g.241256.CDS.87 or g.241256.CDS.3146 or g.241256.CDS.2744

134. Lysophospholipase L2 (2-acylglycerophosphotidate, n-C16:0), EC 3.1.1.5
   2-hexadecanoyl-sn-glycerol 3-phosphate + H2O => Glycerol 3-phosphate + 2 H+ + Hexadecanoate (n-C16:0)  (cytoplasm)
   Genes: g.241256.CDS.3146 or g.241256.CDS.2744 or g.241256.CDS.87

135. Lysophospholipase L2 (2-acylglycerophosphotidate, n-C16:1), EC 3.1.1.5
   2-hexadec-9-enoyl-sn-glycerol 3-phosphate + H2O => Glycerol 3-phosphate + 2 H+ + Hexadecenoate (n-C16:1)  (cytoplasm)
   Genes: g.241256.CDS.2744 or g.241256.CDS.3146 or g.241256.CDS.87

136. Lysophospholipase L2 (2-acylglycerophosphotidate, n-C18:0), EC 3.1.1.5
   2-octadecanoyl-sn-glycerol 3-phosphate + H2O => Glycerol 3-phosphate + 2 H+ + octadecanoate (n-C18:0)  (cytoplasm)
   Genes: g.241256.CDS.87 or g.241256.CDS.2744 or g.241256.CDS.3146

137. Lysophospholipase L2 (2-acylglycerophosphotidate, n-C18:1), EC 3.1.1.5
   2-octadec-11-enoyl-sn-glycerol 3-phosphate + H2O => Glycerol 3-phosphate + 2 H+ + octadecenoate (n-C18:1)  (cytoplasm)
   Genes: g.241256.CDS.2744 or g.241256.CDS.3146 or g.241256.CDS.87

138. Lysophospholipase L2 (2-acylglycerophosphoethanolamine, n-C12:0), EC 3.1.1.5
   2-Acyl-sn-glycero-3-phosphoethanolamine (n-C12:0) + H2O => laurate + sn-Glycero-3-phosphoethanolamine + H+  (cytoplasm)
   Genes: g.241256.CDS.2744 or g.241256.CDS.3146 or g.241256.CDS.87

139. Lysophospholipase L2 (2-acylglycerophosphoethanolamine, n-C14:0), EC 3.1.1.5
   2-Acyl-sn-glycero-3-phosphoethanolamine (n-C14:0) + H2O => sn-Glycero-3-phosphoethanolamine + H+ + tetradecanoate (n-C14:0)  (cytoplasm)
   Genes: g.241256.CDS.2744 or g.241256.CDS.3146 or g.241256.CDS.87

140. Lysophospholipase L2 (2-acylglycerophosphoethanolamine, n-C14:1), EC 3.1.1.5
   2-Acyl-sn-glycero-3-phosphoethanolamine (n-C14:1) + H2O => sn-Glycero-3-phosphoethanolamine + H+ + tetradecenoate (n-C14:1)  (cytoplasm)
   Genes: g.241256.CDS.3146 or g.241256.CDS.2744 or g.241256.CDS.87

141. Lysophospholipase L2 (2-acylglycerophosphoethanolamine, n-C16:0), EC 3.1.1.5
   2-Acyl-sn-glycero-3-phosphoethanolamine (n-C16:0) + H2O => sn-Glycero-3-phosphoethanolamine + H+ + Hexadecanoate (n-C16:0)  (cytoplasm)
   Genes: g.241256.CDS.87 or g.241256.CDS.2744 or g.241256.CDS.3146

142. Lysophospholipase L2 (2-acylglycerophosphoethanolamine, n-C16:1), EC 3.1.1.5
   2-Acyl-sn-glycero-3-phosphoethanolamine (n-C16:1) + H2O => sn-Glycero-3-phosphoethanolamine + H+ + Hexadecenoate (n-C16:1)  (cytoplasm)
   Genes: g.241256.CDS.87 or g.241256.CDS.2744 or g.241256.CDS.3146

143. Lysophospholipase L2 (2-acylglycerophosphoethanolamine, n-C18:0), EC 3.1.1.5
   2-Acyl-sn-glycero-3-phosphoethanolamine (n-C18:0) + H2O => sn-Glycero-3-phosphoethanolamine + H+ + octadecanoate (n-C18:0)  (cytoplasm)
   Genes: g.241256.CDS.3146 or g.241256.CDS.2744 or g.241256.CDS.87

144. Lysophospholipase L2 (2-acylglycerophosphoethanolamine, n-C18:1), EC 3.1.1.5
   2-Acyl-sn-glycero-3-phosphoethanolamine (n-C18:1) + H2O => sn-Glycero-3-phosphoethanolamine + H+ + octadecenoate (n-C18:1)  (cytoplasm)
   Genes: g.241256.CDS.87 or g.241256.CDS.2744 or g.241256.CDS.3146

145. Lysophospholipase L2 (2-acylglycerophosphoglycerol, n-C12:0), EC 3.1.1.5
   2-Acyl-sn-glycero-3-phosphoglycerol (n-C12:0) + H2O => laurate + Glycerophosphoglycerol + H+  (cytoplasm)
   Genes: g.241256.CDS.2744 or g.241256.CDS.3146 or g.241256.CDS.87

146. Lysophospholipase L2 (2-acylglycerophosphoglycerol, n-C14:0), EC 3.1.1.5
   2-Acyl-sn-glycero-3-phosphoglycerol (n-C14:0) + H2O => Glycerophosphoglycerol + H+ + tetradecanoate (n-C14:0)  (cytoplasm)
   Genes: g.241256.CDS.87 or g.241256.CDS.3146 or g.241256.CDS.2744

147. Lysophospholipase L2 (2-acylglycerophosphoglycerol, n-C14:1), EC 3.1.1.5
   2-Acyl-sn-glycero-3-phosphoglycerol (n-C14:1) + H2O => Glycerophosphoglycerol + H+ + tetradecenoate (n-C14:1)  (cytoplasm)
   Genes: g.241256.CDS.87 or g.241256.CDS.2744 or g.241256.CDS.3146

148. Lysophospholipase L2 (2-acylglycerophosphoglycerol, n-C16:0), EC 3.1.1.5
   2-Acyl-sn-glycero-3-phosphoglycerol (n-C16:0) + H2O => Glycerophosphoglycerol + H+ + Hexadecanoate (n-C16:0)  (cytoplasm)
   Genes: g.241256.CDS.87 or g.241256.CDS.3146 or g.241256.CDS.2744

149. Lysophospholipase L2 (2-acylglycerophosphoglycerol, n-C16:1), EC 3.1.1.5
   2-Acyl-sn-glycero-3-phosphoglycerol (n-C16:1) + H2O => Glycerophosphoglycerol + H+ + Hexadecenoate (n-C16:1)  (cytoplasm)
   Genes: g.241256.CDS.2744 or g.241256.CDS.3146 or g.241256.CDS.87

150. Lysophospholipase L2 (2-acylglycerophosphoglycerol, n-C18:0), EC 3.1.1.5
   2-Acyl-sn-glycero-3-phosphoglycerol (n-C18:0) + H2O => Glycerophosphoglycerol + H+ + octadecanoate (n-C18:0)  (cytoplasm)
   Genes: g.241256.CDS.3146 or g.241256.CDS.2744 or g.241256.CDS.87

151. Lysophospholipase L2 (2-acylglycerophosphoglycerol, n-C18:1), EC 3.1.1.5
   2-Acyl-sn-glycero-3-phosphoglycerol (n-C18:1) + H2O => Glycerophosphoglycerol + H+ + octadecenoate (n-C18:1)  (cytoplasm)
   Genes: g.241256.CDS.87 or g.241256.CDS.2744 or g.241256.CDS.3146

152. Phosphoethanolamine Cytidyltransferase, EC 2.7.7.14
   CTP + O-phosphonatoethanaminium(1-) + H+ => CDP-ethanolamine(1-) + Diphosphate  (cytoplasm)
   Genes: g.241256.CDS.1943

Subsystem: Glycerophospholipid metabolism